Malonyl-CoA biosynthesis in Calidithermus terrae

Class: Lipid metabolism. Proteins placed by automatic annotation (unreviewed entries).

Sub-pathway: malonyl-CoA from acetyl-CoA
Step 1 of 1: biotin carboxylase (EC 6.3.4.14). Genes: accC (Mterra_00632, A0A399F0A0)
  N(6)-biotinyl-L-lysyl-[protein] + hydrogencarbonate + ATP = N(6)-carboxybiotinyl-L-lysyl-[protein] + ADP + phosphate + H(+) [RHEA:13501]
Step 1 of 1: acetyl-CoA carboxytransferase (EC 2.1.3.15). Genes: accA (Mterra_00579, A0A399F2M9), accD (Mterra_00580, A0A399F6N1)
  N(6)-carboxybiotinyl-L-lysyl-[protein] + acetyl-CoA = N(6)-biotinyl-L-lysyl-[protein] + malonyl-CoA [RHEA:54728]
